Phenylacetate degradation in Zestomonas carbonaria

Class: Aromatic compound metabolism. Proteins placed by automatic annotation (unreviewed entries).

Member: phenylacetate--CoA ligase (EC 6.2.1.30). Genes: paaK (PSEWESI4_03231, A0A7U7ERK5)
  2-phenylacetate + ATP + CoA = phenylacetyl-CoA + AMP + diphosphate [RHEA:20956]
